Purine nucleoside salvage in Piedraia hortae CBS 480.64

Class: Purine metabolism. Proteins placed by automatic annotation (unreviewed entries).

Member: purine-nucleoside phosphorylase (EC 2.4.2.1). Genes: K470DRAFT_256476 (A0A6A7C4G3)
  a purine D-ribonucleoside + phosphate = a purine nucleobase + alpha-D-ribose 1-phosphate [RHEA:19805]
